L-methionine biosynthesis via de novo pathway in Schinkia azotoformans LMG 9581

Class: Amino-acid biosynthesis. Proteins placed by automatic annotation (unreviewed entries).

Sub-pathway: L-homoserine from L-aspartate
Step 1 of 3: aspartate kinase (EC 2.7.2.4). Genes: BAZO_15794 (K6CUL3), BAZO_15369 (K6D7K0)
  L-aspartate + ATP = 4-phospho-L-aspartate + ADP [RHEA:23776]
Step 2 of 3: aspartate-semialdehyde dehydrogenase (EC 1.2.1.11). Genes: asd (BAZO_15789, K6DT25)
  L-aspartate 4-semialdehyde + phosphate + NADP(+) = 4-phospho-L-aspartate + NADPH + H(+) [RHEA:24284]
Step 3 of 3: homoserine dehydrogenase (EC 1.1.1.3). Genes: BAZO_08616 (K6DGY2), BAZO_00330 (K6DS77)
  L-homoserine + NADP(+) = L-aspartate 4-semialdehyde + NADPH + H(+) [RHEA:15761]

Sub-pathway: L-methionine from L-homocysteine (MetH route)
Step 1 of 1: methionine synthase (EC 2.1.1.13). Genes: BAZO_16649 (K6BWK5)
  (6S)-5-methyl-5,6,7,8-tetrahydrofolate + L-homocysteine = (6S)-5,6,7,8-tetrahydrofolate + L-methionine [RHEA:11172]

Sub-pathway: O-acetyl-L-homoserine from L-homoserine
Step 1 of 1: homoserine O-acetyltransferase (EC 2.3.1.31). Genes: metAA (BAZO_02582, K6CCR7)
  L-homoserine + acetyl-CoA = O-acetyl-L-homoserine + CoA [RHEA:13701]
